Pathway: PD-L1 expression and PD-1 checkpoint pathway in cancer - Bubalus kerabau (carabao)
KEGG pathway bke05235
Organism: Bubalus kerabau (carabao) (Eukaryotes > Animals > Mammals > Artiodactyla)
Derived from the reference map by orthology, which does not show that the pathway is active here.
Only part of this genome's gene assignments is listed here.
Class: Human Diseases > Cancer: overview

[Interactions and regulation (reference wiring, genes placed by orthology)]
  HIF1A induces expression of CD274.
  EGF activates EGFR.
  EGFR activates HRAS/KRAS/NRAS and PIK3CA group (PIK3CA, PIK3CB, PIK3CD, PIK3R2, PIK3R1, PIK3R3).
  PIK3CA group activates Phosphatidylinositol-3,4,5-trisphosphate.
  Phosphatidylinositol-3,4,5-trisphosphate activates AKT2/AKT1/AKT3.
  AKT2/AKT1/AKT3 activates CHUK/IKBKB/IKBKG by phosphorylation.
  AKT2/AKT1/AKT3 indirectly activates MTOR.
  MTOR activates RPS6KB1/RPS6KB2 by phosphorylation.
  CHUK/IKBKB/IKBKG phosphorylates NFKBIB/NFKBIA.
  NFKBIB/NFKBIA dissociates from NFKB1/RELA.
  NFKB1/RELA induces expression of CD274.
  HRAS/KRAS/NRAS activates RAF1.
  RAF1 activates MAP2K1/MAP2K2 by phosphorylation.
  MAP2K1/MAP2K2 activates MAPK1/MAPK3 by phosphorylation.
  MAPK1/MAPK3 activates FOS/JUN.
  FOS/JUN induces expression of CD274.
  ALK activates HRAS/KRAS/NRAS and PIK3CA group.
  PTEN has lost its interaction with Phosphatidylinositol-3,4,5-trisphosphate.
  IFNG activates IFNGR1/IFNGR2.
  IFNGR1/IFNGR2 activates HRAS/KRAS/NRAS, PIK3CA group and JAK1/JAK2.
  JAK1/JAK2 activates STAT1/STAT3 by phosphorylation.
  STAT1/STAT3 induces expression of CD274.
  TLR2/TLR4/TLR9 activates the complex of MYD88 + TIRAP and TICAM1.
  The complex of MYD88 + TIRAP indirectly activates TRAF6.
  TRAF6 indirectly activates MAP2K1/MAP2K2.
  MAPK1/MAPK3 activates NFATC1/NFATC2/NFATC3.
  NFATC1/NFATC2/NFATC3 induces expression of CD274.
  TICAM1 indirectly activates CHUK/IKBKB/IKBKG.
  NFKB1/RELA dissociates from NFKBIB/NFKBIA.
  CD274 activates PDCD1.
  PDCD1 binds PTPN11.
  PTPN11 indirectly induces expression of BATF/BATF2/BATF3.
  PTPN11 indirectly inhibits CSNK2B.
  PTPN11 inhibits PRKCQ.
  PTPN11 inhibits PIK3CA group and MAPK1/MAPK3 by dephosphorylation.
  CSNK2B inhibits PTEN.
  PTEN inhibits Phosphatidylinositol-3,4,5-trisphosphate by dephosphorylation.
  AKT2/AKT1/AKT3 activates JUN.
  JUN activates FOS/JUN.
  PRKCQ activates NFKB1/RELA.
  MAPK1/MAPK3 activates FOS/JUN by phosphorylation.
  CD4 binds LCK.
  CD247 indirectly activates PIK3CA group.
  CD247 activates MAP3K3.
  MAP3K3 activates MAP2K3 and MAP2K6 by phosphorylation.
  MAP2K6 activates MAPK12 group (MAPK12, MAPK11, MAPK14, MAPK13) by phosphorylation.
  MAP2K3 activates MAPK12 group by phosphorylation.
  LAT binds PLCG1.
  PLCG1 activates D-myo-Inositol 1,4,5-trisphosphate and Diacylglycerol.
  Diacylglycerol activates RASGRP1.
  RASGRP1 activates HRAS/KRAS/NRAS.
  Calcium cation activates PPP3CB group (PPP3CB, PPP3CC, PPP3CA, PPP3R1, PPP3R2) and RASGRP1.
  PPP3CB group activates NFATC2/NFATC1/NFATC3 by dephosphorylation.
  CD28 activates PIK3CA group and PRKCQ.

[Genes]
  PIK3CA (129643848): phosphatidylinositol-4,5-bisphosphate 3-kinase catalytic subunit alpha/beta/delta [K00922; EC 2.7.1.153]
  PIK3CB (129644127): phosphatidylinositol-4,5-bisphosphate 3-kinase catalytic subunit alpha/beta/delta [K00922; EC 2.7.1.153]
  PIK3CD (129653077): phosphatidylinositol-4,5-bisphosphate 3-kinase catalytic subunit alpha/beta/delta [K00922; EC 2.7.1.153]
  PTEN (129636851): phosphatidylinositol-3,4,5-trisphosphate 3-phosphatase and dual-specificity protein phosphatase PTEN [K01110; EC 3.1.3.16, 3.1.3.48, 3.1.3.67]
  PLCG1 (129625944): phosphatidylinositol phospholipase C, gamma-1 [K01116; EC 3.1.4.11]
  NFKB1 (129657537): nuclear factor NF-kappa-B p105 subunit [K02580]
  NFKBIB (129631011): NF-kappa-B inhibitor beta [K02581]
  PIK3R2 (129623668): phosphoinositide-3-kinase regulatory subunit alpha/beta/delta [K02649]
  PIK3R1 (129633234): phosphoinositide-3-kinase regulatory subunit alpha/beta/delta [K02649]
  PIK3R3 (129655509): phosphoinositide-3-kinase regulatory subunit alpha/beta/delta [K02649]
  HRAS (129652171): GTPase HRas [K02833]
  CSNK2B (129645735): casein kinase II subunit beta [K03115]
  TRAF6 (129629321): TNF receptor-associated factor 6 [K03175; EC 2.3.2.27]
  PPP3CB (129620024): serine/threonine-protein phosphatase 2B catalytic subunit [K04348; EC 3.1.3.16]
  PPP3CC (129650338): serine/threonine-protein phosphatase 2B catalytic subunit [K04348; EC 3.1.3.16]
  PPP3CA (129657531): serine/threonine-protein phosphatase 2B catalytic subunit [K04348; EC 3.1.3.16]
  RASGRP1 (129621193): RAS guanyl-releasing protein 1 [K04350]
  EGF (129657394): epidermal growth factor [K04357]
  EGFR (129634993): epidermal growth factor receptor [K04361; EC 2.7.10.1]
  RAF1 (129634939): RAF proto-oncogene serine/threonine-protein kinase [K04366; EC 2.7.11.1]
  MAP2K1 (129620923): mitogen-activated protein kinase kinase 1 [K04368; EC 2.7.12.2]
  MAP2K2 (129627606): mitogen-activated protein kinase kinase 2 [K04369; EC 2.7.12.2]
  MAPK1 (129629641): mitogen-activated protein kinase 1/3 [K04371; EC 2.7.11.24]
  MAPK3 (129637806): mitogen-activated protein kinase 1/3 [K04371; EC 2.7.11.24]
  FOS (129621813): proto-oncogene protein c-fos [K04379]
  MAP3K3 (129648850): mitogen-activated protein kinase kinase kinase 3 [K04421; EC 2.7.11.25]
  MAP2K3 (129649166): mitogen-activated protein kinase kinase 3 [K04432; EC 2.7.12.2]
  MAP2K6 (129648559): mitogen-activated protein kinase kinase 6 [K04433; EC 2.7.12.2]
  MAPK12 (129636274): p38 MAP kinase [K04441; EC 2.7.11.24]
  MAPK11 (129636337): p38 MAP kinase [K04441; EC 2.7.11.24]
  MAPK14 (129645985): p38 MAP kinase [K04441; EC 2.7.11.24]
  MAPK13 (129645986): p38 MAP kinase [K04441; EC 2.7.11.24]
  NFATC1 (129636252): nuclear factor of activated T-cells, cytoplasmic 1 [K04446]
  JAK2 (129650039): Janus kinase 2 [K04447; EC 2.7.10.2]
  JUN (129655379): transcription factor AP-1 [K04448]
  AKT2 (129630832): RAC serine/threonine-protein kinase [K04456; EC 2.7.11.1]
  AKT1 (129633877): RAC serine/threonine-protein kinase [K04456; EC 2.7.11.1]
  AKT3 (129652971): RAC serine/threonine-protein kinase [K04456; EC 2.7.11.1]
  CHUK (129636846): inhibitor of nuclear factor kappa-B kinase subunit alpha [K04467; EC 2.7.11.10]
  IFNG (129641652): interferon gamma [K04687]
  RPS6KB1 (129649709): ribosomal protein S6 kinase beta [K04688; EC 2.7.11.1]
  RPS6KB2 (129652260): ribosomal protein S6 kinase beta [K04688; EC 2.7.11.1]
  STAT3 (129648973): signal transducer and activator of transcription 3 [K04692]
  MYD88 (129635171): myeloid differentiation primary response protein MyD88 [K04729]
  NFKBIA (129634376): NF-kappa-B inhibitor alpha [K04734]
  RELA (129652322): transcription factor p65 [K04735]
  ALK (129623834): anaplastic lymphoma kinase [K05119; EC 2.7.10.1]
  IFNGR1 (129620057): interferon gamma receptor 1 [K05132]
  IFNGR2 (129643318): interferon gamma receptor 2 [K05133]
  TIRAP (129652517): toll-interleukin 1 receptor (TIR) domain-containing adaptor protein [K05403]
  TICAM1 (129642069): toll-like receptor adapter molecule 1 [K05842]
  LCK (129647895): lymphocyte cell-specific protein tyrosine kinase [K05856; EC 2.7.10.2]
  PPP3R1 (129623273): serine/threonine-protein phosphatase 2B regulatory subunit [K06268]
  PPP3R2 (129650561): serine/threonine-protein phosphatase 2B regulatory subunit [K06268]
  129628769: T-cell surface glycoprotein CD3 delta chain [K06450]
  129628770: T-cell surface glycoprotein CD3 gamma chain [K06452]
  CD247 (129656548): CD3Z antigen, zeta polypeptide [K06453]
  CD4 (129641353): T-cell surface glycoprotein CD4 [K06454]
  CD28 (129647312): CD28 antigen [K06470]
  PDCD1 (129656379): programmed cell death protein 1 [K06744]
  CD274 (129650035): programmed cell death 1 ligand 1 [K06745]
  MTOR (129653055): serine/threonine-protein kinase mTOR [K07203; EC 2.7.11.1]
  IKBKB (129642972): inhibitor of nuclear factor kappa-B kinase subunit beta [K07209; EC 2.7.11.10]
  IKBKG (129639558): inhibitor of nuclear factor kappa-B kinase subunit gamma [K07210]
  PTPN11 (129630170): tyrosine-protein phosphatase non-receptor type 11 [K07293; EC 3.1.3.48]
  LAT (129637562): linker for activation of T cells family member 1 [K07362]
  KRAS (129646279): GTPase KRas [K07827]
  NRAS (129654901): GTPase NRas [K07828]
  HIF1A (129621633): hypoxia-inducible factor 1 alpha [K08268]
  BATF (129621816): ATF-like basic leucine zipper transcriptional factor [K09034]
  BATF2 (129653595): ATF-like basic leucine zipper transcriptional factor [K09034]
  BATF3 (129654078): ATF-like basic leucine zipper transcriptional factor [K09034]
  TLR2 (129629935): toll-like receptor 2 [K10159]
  TLR4 (129650714): toll-like receptor 4 [K10160]
  TLR9 (129635348): toll-like receptor 9 [K10161]
  JAK1 (129655319): Janus kinase 1 [K11217; EC 2.7.10.2]
  STAT1 (129646568): signal transducer and activator of transcription 1 [K11220]
  NFATC2 (129626107): nuclear factor of activated T-cells, cytoplasmic 2 [K17332]
  NFATC3 (129631987): nuclear factor of activated T-cells, cytoplasmic 3 [K17333]
  PRKCQ (129625335): novel protein kinase C theta type [K18052; EC 2.7.11.13]
